L-cysteine biosynthesis in Acidithiobacillus ferrooxidans ATCC 23270

Class: Amino-acid biosynthesis. Proteins placed by automatic annotation (unreviewed entries).

Sub-pathway: L-cysteine from L-serine
Step 2 of 2: cysteine synthase (EC 2.5.1.47). Genes: cysM (AFE_2832, B7J925)
  O-acetyl-L-serine + hydrogen sulfide = L-cysteine + acetate [RHEA:14829]
